One subsystem of 1851514.13 (emmamglass/ProbioticsAndWomensHealth), a genome-scale metabolic model of Scandinavium goeteborgense: 3 reactions and 3 genes.
The model file names no subsystems; reactions are grouped by the subsystem or pathway that their identifiers have in BiGG, VMH, KEGG or MetaCyc, so a group may be only a fragment of its pathway.
Gene identifiers with a prefix, such as hna:Hneap_2217, appear to be sequence matches in KEGG and can belong to other species.

1. R07385, EC 3.1.4.4
   Plasmenylethanolamine + H2O <-> 2-Acyl-1-(1-alkenyl)-sn-glycero-3-phosphate + H+ + Aminoethanol  (cytosol)
   Genes: hna:Hneap_2217 or pfg:AB870_00235

2. Plasmanylcholine 2-acylhydrolase, EC 3.1.1.4
   1-Radyl-2-acyl-sn-glycero-3-phosphocholine + H2O <-> 1-Alkyl-sn-glycero-3-phosphocholine + Carboxylic acid + H+  (cytosol)
   Genes: sgoe:A8O29_021615

3. Plasmenylethanolamine 2-acylhydrolase, EC 3.1.1.4
   H2O + Plasmenylethanolamine <-> 1-Alkenylglycerophosphoethanolamine + Carboxylic acid + H+  (cytosol)
   Genes: sgoe:A8O29_021615

Genes: hna:Hneap_2217, pfg:AB870_00235, sgoe:A8O29_021615

Subsystem: Ether lipid metabolism